Carbon fixation in photosynthetic organisms - Paraburkholderia bonniea
KEGG pathway pbon00710
Organism: Paraburkholderia bonniea (Prokaryotes > Bacteria > Betaproteobacteria > Paraburkholderia)
The steps and any description are KEGG's general ones. This genome's genes are matched to them by orthology.
Class: Metabolism > Energy metabolism

## CAM (Crassulacean acid metabolism), dark (module M00168, complete in this genome)
1) Phosphoenolpyruvate + CO2 => Oxaloacetate. Orthophosphate + Oxaloacetate <=> H2O + Phosphoenolpyruvate + CO2 (R00345, EC 4.1.1.31). Catalysed by phosphoenolpyruvate carboxylase: ppc (QS306_05180).
2) Oxaloacetate => (S)-Malate. (S)-Malate + NAD+ <=> Oxaloacetate + NADH + H+ (R00342, EC 1.1.1.37). Catalysed by malate dehydrogenase: QS306_16885.

## Reductive pentose phosphate cycle (Calvin cycle) (module M00165, partly present)
1) CO2 + D-Ribulose 1,5-bisphosphate => 3-Phospho-D-glycerate. Reaction R00024. No gene is listed for this step.
2) 3-Phospho-D-glycerate => 3-Phospho-D-glyceroyl phosphate. ATP + 3-Phospho-D-glycerate <=> ADP + 3-Phospho-D-glyceroyl phosphate (R01512, EC 2.7.2.3). Catalysed by phosphoglycerate kinase: QS306_11505.
3) 3-Phospho-D-glyceroyl phosphate => D-Glyceraldehyde 3-phosphate. D-Glyceraldehyde 3-phosphate + Orthophosphate + NAD+ <=> 3-Phospho-D-glyceroyl phosphate + NADH + H+ (R01061, EC 1.2.1.12). Catalysed by glyceraldehyde 3-phosphate dehydrogenase (phosphorylating): gap (QS306_12290).
4) D-Glyceraldehyde 3-phosphate <=> Glycerone phosphate (R01015, EC 5.3.1.1). Catalysed by triosephosphate isomerase (TIM): tpiA (QS306_16055).
5) D-Glyceraldehyde 3-phosphate + Glycerone phosphate => D-Fructose 1,6-bisphosphate. D-Fructose 1,6-bisphosphate <=> Glycerone phosphate + D-Glyceraldehyde 3-phosphate (R01068, EC 4.1.2.13). Catalysed by fructose-bisphosphate aldolase, class II: fba (QS306_11495).
6) D-Fructose 1,6-bisphosphate => D-Fructose 6-phosphate. D-Fructose 1,6-bisphosphate + H2O <=> D-Fructose 6-phosphate + Orthophosphate (R00762, EC 3.1.3.11). Catalysed by fructose-1,6-bisphosphatase I: QS306_04710.
7) D-Fructose 6-phosphate + D-Glyceraldehyde 3-phosphate <=> D-Erythrose 4-phosphate + D-Xylulose 5-phosphate (R01067, EC 2.2.1.1). Catalysed by transketolase: tkt (QS306_12295).
8) D-Erythrose 4-phosphate + Glycerone phosphate => Sedoheptulose 1,7-bisphosphate. Sedoheptulose 1,7-bisphosphate <=> Glycerone phosphate + D-Erythrose 4-phosphate (R01829, EC 4.1.2.13). Catalysed by fructose-bisphosphate aldolase, class II: fba.
9) From the product of step 7: D-Erythrose 4-phosphate + D-Fructose 6-phosphate => Sedoheptulose 7-phosphate + D-Glyceraldehyde 3-phosphate. Sedoheptulose 7-phosphate + D-Glyceraldehyde 3-phosphate <=> D-Erythrose 4-phosphate + D-Fructose 6-phosphate (R08575, EC 2.2.1.2). Catalysed by transaldolase: tal (QS306_16485).
10) From the product of step 8: Sedoheptulose 1,7-bisphosphate => Sedoheptulose 7-phosphate. Reaction R01845. No gene is listed for this step.
11) Sedoheptulose 7-phosphate + D-Glyceraldehyde 3-phosphate <=> D-Ribose 5-phosphate + D-Xylulose 5-phosphate (R01641, EC 2.2.1.1). Catalysed by transketolase: tkt.
12) D-Ribose 5-phosphate <=> D-Ribulose 5-phosphate (R01056, EC 5.3.1.6). Catalysed by ribose 5-phosphate isomerase A: rpiA (QS306_07075).
13) From the product of step 11: D-Xylulose 5-phosphate => D-Ribulose 5-phosphate. D-Ribulose 5-phosphate <=> D-Xylulose 5-phosphate (R01529, EC 5.1.3.1). Catalysed by ribulose-phosphate 3-epimerase: rpe (QS306_02925).
14) D-Ribulose 5-phosphate => D-Ribulose 1,5-bisphosphate. Reaction R01523. No gene is listed for this step.

## Further reactions
* (S)-Malate <=> Pyruvate + CO2. (S)-Malate + NADP+ <=> Pyruvate + CO2 + NADPH + H+ (R00216, EC 1.1.1.40). Catalysed by malate dehydrogenase (oxaloacetate-decarboxylating)(NADP+): QS306_02230, QS306_12320.

## Modules complete in this genome
* CAM (Crassulacean acid metabolism), dark (M00168)
